Starch and sucrose metabolism - Helicoverpa zea (corn earworm)
KEGG pathway hze00500
Organism: Helicoverpa zea (corn earworm) (Eukaryotes > Animals > Insects > Lepidoptera)
The steps and any description are KEGG's general ones. This genome's genes are matched to them by orthology.
Class: Metabolism > Carbohydrate metabolism

Glycogen degradation, glycogen => glucose-6P (module M00855, complete in this genome)
Step 1: Starch => D-Glucose 1-phosphate. Starch + Orthophosphate <=> Amylose + D-Glucose 1-phosphate (R02111, EC 2.4.1.1). Catalysed by glycogen phosphorylase: Glyp (124629775); glycogen debranching enzyme: 124630268.
Step 2: D-Glucose 1-phosphate <=> D-Glucose 6-phosphate (R08639, EC 5.4.2.2). Catalysed by phosphoglucomutase: Pgm1 (124639043).

Glycogen biosynthesis, glucose-1P => glycogen/starch (module M00854, partly present)
Step 1: D-Glucose 1-phosphate => UDP-glucose. UTP + D-Glucose 1-phosphate <=> Diphosphate + UDP-glucose (R00289, EC 2.7.7.9). Catalysed by UTP--glucose-1-phosphate uridylyltransferase: UGP (124640660).
Step 2: UDP-glucose => Amylose. UDP-glucose + Amylose <=> UDP + Amylose (R00292, EC 2.4.1.11). Catalysed by glycogen synthase: GlyS (124643719).
Step 3: From the substrate of step 1: D-Glucose 1-phosphate => ADP-glucose. Reaction R00948. No gene is listed for this step.
Step 4: ADP-glucose => Amylose. Reaction R02421. No gene is listed for this step.
Step 5: Amylose <=> Starch (R02110, EC 2.4.1.18). Catalysed by 1,4-alpha-glucan branching enzyme: AGBE (124638705).

Further reactions
- D-Glucose => D-Glucose 6-phosphate. ATP + D-Glucose <=> ADP + D-Glucose 6-phosphate (R00299, EC 2.7.1.1). Catalysed by hexokinase: Hex-A (124634078), 124642725.
- D-Glucose 6-phosphate => D-Glucose. D-Glucose 6-phosphate + H2O <=> D-Glucose + Orthophosphate (R00303, EC 3.1.3.9). Catalysed by glucose-6-phosphatase: G6P (124643374).
- alpha,alpha-Trehalose => D-Glucose. alpha,alpha-Trehalose + H2O <=> 2 D-Glucose (R00010, EC 3.2.1.28). Catalysed by alpha,alpha-trehalase: Treh-2 (124642805).
- D-Glucose 6-phosphate <=> D-Fructose 6-phosphate (R00771, EC 5.3.1.9). Catalysed by glucose-6-phosphate isomerase: Pgi (124641155).
- UDP-glucose + D-Glucose 6-phosphate => alpha,alpha'-Trehalose 6-phosphate. UDP-glucose + alpha-D-Glucose 6-phosphate <=> UDP + alpha,alpha'-Trehalose 6-phosphate (R02737, EC 2.4.1.15). Catalysed by trehalose 6-phosphate synthase/phosphatase: Tps1 (124629771).
- alpha,alpha'-Trehalose 6-phosphate => alpha,alpha-Trehalose. alpha,alpha'-Trehalose 6-phosphate + H2O <=> alpha,alpha-Trehalose + Orthophosphate (R02778, EC 3.1.3.12). Catalysed by trehalose 6-phosphate synthase/phosphatase: Tps1.
- Starch <=> Dextrin + Maltose (R02112, EC 3.2.1.1). Catalysed by alpha-amylase: 124637298, Amy (124637299), 124637300, 124638087.
- Maltose => D-Glucose. Maltose + H2O <=> 2 D-Glucose (R00028, EC 3.2.1.20). Catalysed by alpha-glucosidase: 124629430, 124630689, 124630741, 124645981, 124645983, 124646376, 124646377.
- Maltodextrin => Maltose. Maltodextrin + H2O <=> Maltose (R11262, EC 3.2.1.1). Catalysed by alpha-amylase: 124637298, Amy, 124637300, 124638087.
- Sucrose => D-Glucose + D-Fructose. Sucrose + H2O <=> D-Fructose + D-Glucose (R00801, EC 3.2.1.20). Catalysed by alpha-glucosidase: 124629430, 124630689, 124630741, 124645981, 124645983, 124646376, 124646377.
- D-Fructose => D-Fructose 6-phosphate. ATP + D-Fructose <=> ADP + D-Fructose 6-phosphate (R00760, EC 2.7.1.1). Catalysed by hexokinase: Hex-A, 124642725.

Other genes on the map
- Pgm2a (124629903): phosphoglucomutase-2 [K15779; EC 5.4.2.2, 5.4.2.7]

Modules complete in this genome
- Glycogen degradation, glycogen => glucose-6P (M00855)
